Vesicle trafficking > post-Golgi trafficking > target membrane fusion > membrane fusion complexes > Qa-type SNARE components
Solanum lycopersicum, MapMan bin assignment (PLAZA 5.0)

Identifier: 22.3.5.1.1
Parent bin: Vesicle trafficking > post-Golgi trafficking > target membrane fusion > membrane fusion complexes
Child terms with annotated genes: Vesicle trafficking > post-Golgi trafficking > target membrane fusion > membrane fusion complexes > Qa-type SNARE components > SYP1-group component (10); Vesicle trafficking > post-Golgi trafficking > target membrane fusion > membrane fusion complexes > Qa-type SNARE components > SYP2-group component (5); Vesicle trafficking > post-Golgi trafficking > target membrane fusion > membrane fusion complexes > Qa-type SNARE components > SYP3-group component (2); Vesicle trafficking > post-Golgi trafficking > target membrane fusion > membrane fusion complexes > Qa-type SNARE components > SYP4-group component (2); Vesicle trafficking > post-Golgi trafficking > target membrane fusion > membrane fusion complexes > Qa-type SNARE components > SYP8-group component (2)

Vesicle trafficking > post-Golgi trafficking > target membrane fusion > membrane fusion complexes > Qa-type SNARE components > SYP1-group component (10):
- Solyc01g056810.4
- LOC101268550 (syntaxin-124)
- LOC104645739 (syntaxin-112)
- Solyc10g008570.3
- LOC101251106 (syntaxin-132)
- Solyc10g081850.3
- Solyc01g109750.2
- LOC101266082 (syntaxin-132)
- LOC101262338 (syntaxin-121)
- LOC101252290 (syntaxin-related protein KNOLLE)

Vesicle trafficking > post-Golgi trafficking > target membrane fusion > membrane fusion complexes > Qa-type SNARE components > SYP2-group component (5):
LOC101246152, LOC101248450, LOC101259184, LOC101264234, LOC101264438

Vesicle trafficking > post-Golgi trafficking > target membrane fusion > membrane fusion complexes > Qa-type SNARE components > SYP3-group component (2):
- LOC101250531 (syntaxin-32)
- LOC101266651 (syntaxin-31)

Vesicle trafficking > post-Golgi trafficking > target membrane fusion > membrane fusion complexes > Qa-type SNARE components > SYP4-group component (2):
LOC101263154, LOC101265370

Vesicle trafficking > post-Golgi trafficking > target membrane fusion > membrane fusion complexes > Qa-type SNARE components > SYP8-group component (2):
LOC101247988, LOC101249911
